One carbon pool by folate in Chlorella variabilis
Subsystem of Chlorella_variabilis_iAJ526 (ankueken/Upstream_Algorithm), a genome-scale metabolic model of Chlorella variabilis. It holds 6 reactions and 4 genes.

1. N2_Formyl_N1_5_phospho_D_ribosylglycinamide formyltransferase chloroplast, EC 2.1.2.2
   N Formyl GAR + Tetrahydrofolate + 3 H+ -> GAR + 5 10 Methenyltetrahydrofolate + H2O  (chloroplast)
   Genes: CHLNCDRAFT_132916

2. N2_Formyl_N1_5_phospho_D_ribosylglycinamide formyltransferase mitochondria, EC 2.1.2.2
   N Formyl GAR + Tetrahydrofolate + 3 H+ -> GAR + 5 10 Methenyltetrahydrofolate + H2O  (mitochondria)
   Genes: CHLNCDRAFT_132916

3. Folate reductase, EC 1.5.1.3
   Folate + NADPH + H+ -> Dihydrofolate + NADP  (cytosol)
   Genes: CHLNCDRAFT_30873

4. Dihydrofolate reductase NAD, EC 1.5.1.3
   Dihydrofolate + NADH + H+ -> Tetrahydrofolate + NAD  (cytosol)
   Genes: CHLNCDRAFT_30873

5. glycine hydroxymethyltransferase
   L Serine + Tetrahydrofolate <-> 5 10 Methylenetetrahydrofolate + Glycine + H2O  (cytosol)
   Genes: CHLNCDRAFT_37570

6. 510_Methenyltetrahydrofolate aminomethyltransferase, EC 2.1.2.10
   5 Formyltetrahydrofolate + 2 H+ -> 5 10 Methenyltetrahydrofolate + H2O  (mitochondria)
   Genes: CHLNCDRAFT_30552

Genes: CHLNCDRAFT_30873, CHLNCDRAFT_132916, CHLNCDRAFT_37570, CHLNCDRAFT_30552